# Insulin signaling pathway - Cottoperca gobio
KEGG pathway cgob04910
Organism: Cottoperca gobio (Eukaryotes > Animals > Fishes > other Teleostei)
Genes are placed on KEGG's reference pathway by orthology. The organism may not use every step.
Class: Organismal Systems > Endocrine system

Insulin binding to its receptor results in the tyrosine phosphorylation of insulin receptor substrates (IRS) by the insulin receptor tyrosine kinase (INSR). This allows association of IRSs with the regulatory subunit of phosphoinositide 3-kinase (PI3K). PI3K activates 3-phosphoinositide-dependent protein kinase 1 (PDK1), which activates Akt, a serine kinase. Akt in turn deactivates glycogen synthase kinase 3 (GSK-3), leading to activation of glycogen synthase (GYS) and thus glycogen synthesis. Activation of Akt also results in the translocation of GLUT4 vesicles from their intracellular pool to the plasma membrane, where they allow uptake of glucose into the cell. Akt also leads to mTOR-mediated activation of protein synthesis by eIF4 and p70S6K. The translocation of GLUT4 protein is also elicited through the CAP/Cbl/TC10 pathway, once Cbl is phosphorylated by INSR. Other signal transduction proteins interact with IRS including GRB2. GRB2 is part of the cascade including SOS, RAS, RAF and MEK that leads to activation of mitogen-activated protein kinase (MAPK) and mitogenic responses in the form of gene transcription. SHC is another substrate of INSR. When tyrosine phosphorylated, SHC associates with GRB2 and can thus activate the RAS/MAPK pathway independently of IRS-1.

[Interactions and regulation (reference wiring, genes placed by orthology)]
* sorbs1 binds flot1a group (flot1a, 115018067 [FLOT], 115018520 [FLOT], 115021858 [FLOT]).
* rapgef1b/115005563 [RAPGEF1] binds cbl/cblb/115018877 [CBL].
* rapgef1b/115005563 [RAPGEF1] activates rhoq.
* crk/crkl/115019204 [CRK] activates rhoq.
* exoc7 binds rhoq.
* exoc7 acts indirectly on slc2a4.
* slc2a4 is linked to D-Glucose (relation type not given).
* trip10a/trip10b binds rhoq.
* trip10a/trip10b acts indirectly on slc2a4.
* socs1a group (socs1a, socs2, socs3a, socs3b, socs4, 115010566 [SOCS1]) inhibits insra/insrb by dephosphorylation.
* insra/insrb activates sh2b2, cbl/cblb/115018877 [CBL], shc1 group (shc1, shc2, shc3, shc4) and irs2b group (irs2b, irs4b, 115019302 [IRS1], 115023495 [IRS1], 115017676 [IRS2], 115023931 [IRS2]) by phosphorylation.
* sh2b2 activates and inhibits cbl/cblb/115018877 [CBL].
* irs2b group activates grb2b and pik3cb group (pik3cb, pik3cd, pik3r3b, pik3r2, pik3r1, 115006815 [PIK3CA_B_D], 115022421 [PIK3CA_B_D], 115005248 [PIK3CA_B_D], 115006873 [PIK3R1_2_3], 115013163 [PIK3R1_2_3], 115022645 [PIK3R1_2_3]).
* pik3cb group activates prkcz/prkci, pdpk1b and the complex of rptor + mtor via Phosphatidylinositol-3,4,5-trisphosphate.
* prkcz/prkci indirectly activates slc2a4.
* prkcz/prkci acts indirectly on srebf1.
* srebf1 indirectly activates acaca/acacb and hk2 group (hk2, gck, 115006227 [HK], 115026145 [HK], 115026152 [HK]).
* pdpk1b activates akt3a group (akt3a, akt1, akt2, 115018604 [AKT]) and rps6kb1b/rps6kb1a/115013736 [RPS6KB] by phosphorylation.
* pdpk1b activates prkcz/prkci by phosphorylation.
* akt3a group activates pde3b and the complex of rptor + mtor by phosphorylation.
* akt3a group inhibits foxo1a/115019246 [FOXO1], gsk3ba, badb and tsc2 by phosphorylation.
* akt3a group acts indirectly on ppp1cab group (ppp1cab, ppp1cc, ppp1cb, ppp1r3c2b, ppp1r3cb, ppp1r3aa, ppp1r3da, 115023613 [PPP1C], 115005785 [PPP1R3], 115024443 [PPP1R3], 115008707 [PPP1R3], 115011340 [PPP1R3]) and slc2a4.
* gsk3ba inhibits gys1/gys2 by phosphorylation.
* gys1/gys2 activates Starch.
* foxo1a/115019246 [FOXO1] dissociates from ppargc1a.
* foxo1a/115019246 [FOXO1] induces expression of g6pc3 group (g6pc3, g6pc1a.2, g6pc1a.1, g6pc2), fbp1a/fbp1b and pck2/pck1.
* ppp1cab group inhibits phkg2 group (phkg2, phkg1, calml6, calm2a, calm1a, calml4b, calm1, calml4a, calm3a, phka2, phkb, phka1a) by dephosphorylation.
* ppp1cab group activates gys1/gys2 by dephosphorylation.
* phkg2 group activates pygma/pygl/pygmb by phosphorylation.
* pygma/pygl/pygmb inhibits Starch.
* pde3b inhibits 3',5'-Cyclic AMP.
* 3',5'-Cyclic AMP activates prkacaa group (prkacaa, prkacba, prkacbb, prkar1b, prkar1aa, prkar2ab, prkar2b, prkar2aa, 115024612 [PRKAR]).
* prkacaa group activates lipeb/lipea by phosphorylation.
* The complex of rptor + mtor activates rps6kb1b/rps6kb1a/115013736 [RPS6KB] by phosphorylation.
* The complex of rptor + mtor inhibits eif4ebp1/115016939 [EIF4EBP1] by phosphorylation.
* eif4ebp1/115016939 [EIF4EBP1] inhibits eif4e1c group (eif4e1c, eif4eb, eif4e2, eif4e2rs1, 115014978 [EIF4E]).
* rps6kb1b/rps6kb1a/115013736 [RPS6KB] activates rps6.
* grb2b activates sos2.
* sos2 activates hrasa/kras/115012331 [KRAS].
* hrasa/kras/115012331 [KRAS] activates braf/raf1a.
* braf/raf1a activates map2k1/map2k2a/map2k2b by phosphorylation.
* map2k1/map2k2a/map2k2b activates mapk3/mapk1 by phosphorylation.
* mapk3/mapk1 activates mknk2b/mknk1 and elk1 by phosphorylation.
* mknk2b/mknk1 activates eif4e1c group by phosphorylation.
* shc1 group activates grb2b.
* inppl1b/inppl1a inhibits Phosphatidylinositol-3,4,5-trisphosphate.
* inpp5a inhibits Phosphatidylinositol-3,4,5-trisphosphate.
* prkaa2 group (prkaa2, prkaa1, prkab1b, prkab2, prkag3a, prkag1, prkag3b, prkag2b, 115017136 [PRKAB]) inhibits acaca/acacb by phosphorylation.
* ins/insb activates insra/insrb.
* mapk8b group (mapk8b, mapk8a, mapk9, mapk10) inhibits irs2b group by phosphorylation.
* ikbkb inhibits irs2b group by phosphorylation.
* ptprfa/ptprfb inhibits insra/insrb and irs2b group by dephosphorylation.
* ptprfa/ptprfb acts indirectly on shc1 group.
* The complex of tsc2 + tsc1b/115004749 [TSC1] inhibits rhebl1/rheb.
* rhebl1/rheb activates the complex of rptor + mtor.

[Genes]
* ins (115018585): insulin [K04526]
* insb (115014742): insulin-like [K04526]
* insra (115022820): insulin receptor-like [K04527; EC 2.7.10.1]
* insrb (115006808): insulin receptor-like isoform X1 [K04527; EC 2.7.10.1]
* 115019302: insulin receptor substrate 1-B-like [K16172]
* 115023495: insulin receptor substrate 1-B-like [K16172]
* 115017676: insulin receptor substrate 2-like isoform X1 [K07187]
* irs2b (115026042): LOW QUALITY PROTEIN: insulin receptor substrate 2 [K07187]
* 115023931: LOW QUALITY PROTEIN: insulin receptor substrate 2-B-like [K07187]
* irs4b (115024036): LOW QUALITY PROTEIN: insulin receptor substrate 2-B-like [K07187]
* 115006873: phosphatidylinositol 3-kinase regulatory subunit gamma-like [K02649]
* 115013163: phosphatidylinositol 3-kinase regulatory subunit alpha-like isoform X1 [K02649]
* pik3r3b (115007466): phosphatidylinositol 3-kinase regulatory subunit gamma-like isoform X1 [K02649]
* pik3r2 (115022195): phosphatidylinositol 3-kinase regulatory subunit beta [K02649]
* pik3r1 (115016511): phosphatidylinositol 3-kinase regulatory subunit alpha isoform X1 [K02649]
* 115022645: phosphatidylinositol 3-kinase regulatory subunit gamma-like isoform X1 [K02649]
* pik3cb (115017742): phosphatidylinositol 4,5-bisphosphate 3-kinase catalytic subunit beta isoform [K00922; EC 2.7.1.153]
* 115006815: phosphatidylinositol 4,5-bisphosphate 3-kinase catalytic subunit alpha isoform-like [K00922; EC 2.7.1.153]
* 115022421: LOW QUALITY PROTEIN: phosphatidylinositol 4,5-bisphosphate 3-kinase catalytic subunit alpha isoform-like [K00922; EC 2.7.1.153]
* pik3cd (115011128): phosphatidylinositol 4,5-bisphosphate 3-kinase catalytic subunit delta isoform [K00922; EC 2.7.1.153]
* 115005248: LOW QUALITY PROTEIN: phosphatidylinositol 4,5-bisphosphate 3-kinase catalytic subunit alpha isoform-like [K00922; EC 2.7.1.153]
* pdpk1b (115024330): 3-phosphoinositide-dependent protein kinase 1 [K06276; EC 2.7.11.1]
* 115018604: RAC-beta serine/threonine-protein kinase-like [K04456; EC 2.7.11.1]
* akt3a (115019820): RAC-gamma serine/threonine-protein kinase isoform X1 [K04456; EC 2.7.11.1]
* akt1 (115027720): RAC-alpha serine/threonine-protein kinase-like [K04456; EC 2.7.11.1]
* akt2 (115017525): RAC-beta serine/threonine-protein kinase [K04456; EC 2.7.11.1]
* gsk3ba (115026019): glycogen synthase kinase-3 beta isoform X1 [K03083; EC 2.7.11.26]
* gys1 (115012285): LOW QUALITY PROTEIN: glycogen [starch] synthase, muscle-like [K00693; EC 2.4.1.11]
* gys2 (115028632): glycogen [starch] synthase, liver [K00693; EC 2.4.1.11]
* ppp1cab (115024308): serine/threonine-protein phosphatase alpha-2 isoform-like [K06269; EC 3.1.3.16]
* ppp1cc (115014063): serine/threonine-protein phosphatase PP1-gamma catalytic subunit [K06269; EC 3.1.3.16]
* ppp1cb (115027034): serine/threonine-protein phosphatase PP1-beta catalytic subunit [K06269; EC 3.1.3.16]
* 115023613: serine/threonine-protein phosphatase PP1-beta catalytic subunit [K06269; EC 3.1.3.16]
* 115005785: protein phosphatase 1 regulatory subunit 3C-B-like [K07189]
* 115024443: protein phosphatase 1 regulatory subunit 3E-like [K07189]
* ppp1r3c2b (115013837): protein phosphatase 1 regulatory subunit 3C-like [K07189]
* ppp1r3cb (115020507): protein phosphatase 1 regulatory subunit 3C [K07189]
* 115008707: LOW QUALITY PROTEIN: protein phosphatase 1 regulatory subunit 3D-like [K07189]
* ppp1r3aa (115028086): protein phosphatase 1 regulatory subunit 3A [K07189]
* ppp1r3da (115010691): protein phosphatase 1 regulatory subunit 3D-like [K07189]
* 115011340: protein phosphatase 1 regulatory subunit 3F-like isoform X1 [K07189]
* phkg2 (115025091): phosphorylase b kinase gamma catalytic chain, liver/testis isoform [K00871; EC 2.7.11.19]
* phkg1 (115017640): phosphorylase b kinase gamma catalytic chain, skeletal muscle/heart isoform [K00871; EC 2.7.11.19]
* phka2 (115025347): phosphorylase kinase alpha/beta subunit [K07190]
* phkb (115003420): phosphorylase b kinase regulatory subunit beta [K07190]
* phka1a (115023692): phosphorylase kinase alpha/beta subunit [K07190]
* calml6 (115007947): calmodulin-like protein 6 isoform X1 [K02183]
* calm2a (115019794): calmodulin-2 [K02183]
* calm1a (115027066): calmodulin [K02183]
* calml4b (115009242): calmodulin-like protein 4 [K02183]
* calm1 (115003784): calmodulin-1 isoform X1 [K02183]
* calml4a (115004906): calmodulin-like protein 4 [K02183]
* calm3a (115017352): calmodulin-3 [K02183]
* pygma (115019024): glycogen phosphorylase, muscle form-like [K00688; EC 2.4.1.1]
* pygl (115027242): LOW QUALITY PROTEIN: glycogen phosphorylase, liver form-like [K00688; EC 2.4.1.1]
* pygmb (115023526): glycogen phosphorylase, muscle form [K00688; EC 2.4.1.1]
* pde3b (115024054): cGMP-inhibited 3',5'-cyclic phosphodiesterase B isoform X1 [K13296; EC 3.1.4.17]
* prkacaa (115011693): cAMP-dependent protein kinase catalytic subunit alpha [K04345; EC 2.7.11.11]
* prkacba (115006619): cAMP-dependent protein kinase catalytic subunit beta isoform X1 [K04345; EC 2.7.11.11]
* prkacbb (115022186): cAMP-dependent protein kinase catalytic subunit beta isoform X1 [K04345; EC 2.7.11.11]
* prkar1b (115011777): cAMP-dependent protein kinase type I-beta regulatory subunit isoform X1 [K04739]
* 115024612: cAMP-dependent protein kinase type I-alpha regulatory subunit-like [K04739]
* prkar1aa (115012490): cAMP-dependent protein kinase type I-alpha regulatory subunit [K04739]
* prkar2ab (115008059): cAMP-dependent protein kinase type II-alpha regulatory subunit-like [K04739]
* prkar2b (115009743): cAMP-dependent protein kinase type II-beta regulatory subunit [K04739]
* prkar2aa (115010425): cAMP-dependent protein kinase type II-alpha regulatory subunit [K04739]
* lipeb (115021198): hormone-sensitive lipase isoform X1 [K07188; EC 3.1.1.79]
* lipea (115015627): hormone-sensitive lipase-like [K07188; EC 3.1.1.79]
* prkcz (115010493): protein kinase C zeta type isoform X1 [K18952; EC 2.7.11.13]
* prkci (115022826): protein kinase C iota type [K06069; EC 2.7.11.13]
* slc2a4 (115023591): solute carrier family 2, facilitated glucose transporter member 4 [K07191]
* 115018067: flotillin-2 [K07192]
* 115018520: flotillin-2a isoform X1 [K07192]
* flot1a (115016082): flotillin-1 isoform X1 [K07192]
* 115021858: flotillin-1-like [K07192]
* sh2b2 (115018020): LOW QUALITY PROTEIN: SH2B adapter protein 2-like [K07193]
* sorbs1 (115019781): sorbin and SH3 domain-containing protein 1 [K06086]
* 115018877: E3 ubiquitin-protein ligase CBL-like isoform X1 [K04707; EC 2.3.2.27]
* cbl (115017572): E3 ubiquitin-protein ligase CBL [K04707; EC 2.3.2.27]
* cblb (115018518): E3 ubiquitin-protein ligase CBL-B isoform X1 [K22517; EC 2.3.2.27]
* crk (115017907): C-crk adapter molecule crk [K04438]
* 115019204: C-crk adapter molecule crk [K04438]
* crkl (115016623): crk-like protein [K04438]
* rapgef1b (115016717): rap guanine nucleotide exchange factor 1 isoform X1 [K06277]
* 115005563: Rap guanine nucleotide exchange factor 1 [K06277]
* rhoq (115019780): rho-related GTP-binding protein RhoQ [K07194]
* exoc7 (115024480): exocyst complex component 7 isoform X1 [K07195]
* trip10a (115012416): cdc42-interacting protein 4 isoform X1 [K07196]
* trip10b (115009334): cdc42-interacting protein 4 homolog [K07196]
* srebf1 (115012418): sterol regulatory element-binding protein 1 isoform X1 [K07197]
* acaca (115019451): acetyl-CoA carboxylase 1 isoform X1 [K11262; EC 6.4.1.2, 6.3.4.14, 2.1.3.15]
* acacb (115012970): LOW QUALITY PROTEIN: acetyl-CoA carboxylase 2 [K01946; EC 6.4.1.2, 6.3.4.14, 2.1.3.15]
* 115006227: hexokinase-1 isoform X1 [K00844; EC 2.7.1.1]
* 115026145: putative hexokinase HKDC1 [K00844; EC 2.7.1.1]
* 115026152: LOW QUALITY PROTEIN: hexokinase-1-like [K00844; EC 2.7.1.1]
* hk2 (115014041): hexokinase-2-like isoform X1 [K00844; EC 2.7.1.1]
* gck (115013132): glucokinase isoform X1 [K12407; EC 2.7.1.2]
* prkaa2 (115006880): 5'-AMP-activated protein kinase catalytic subunit alpha-2 [K07198; EC 2.7.11.31]
* prkaa1 (115016657): 5'-AMP-activated protein kinase catalytic subunit alpha-1 [K07198; EC 2.7.11.31]
* prkab1b (115013041): 5'-AMP-activated protein kinase, regulatory beta subunit [K07199]
* 115017136: 5'-AMP-activated protein kinase, regulatory beta subunit [K07199]
* prkab2 (115023062): 5'-AMP-activated protein kinase, regulatory beta subunit [K07199]
* prkag3a (115019864): 5'-AMP-activated protein kinase, regulatory gamma subunit [K07200]
* prkag1 (115008620): 5'-AMP-activated protein kinase subunit gamma-1 [K07200]
* prkag3b (115026668): 5'-AMP-activated protein kinase, regulatory gamma subunit [K07200]
* prkag2b (115021980): 5'-AMP-activated protein kinase, regulatory gamma subunit [K07200]
* 115019246: LOW QUALITY PROTEIN: forkhead box protein O1-A-like [K07201]
* foxo1a (115017485): forkhead box protein O1-A-like [K07201]
* ppargc1a (115023833): peroxisome proliferator-activated receptor gamma coactivator 1-alpha isoform X1 [K07202]
* g6pc3 (115024557): glucose-6-phosphatase 3 [K01084; EC 3.1.3.9]
* g6pc1a.2 (115024688): glucose-6-phosphatase [K01084; EC 3.1.3.9]
* g6pc1a.1 (115024697): glucose-6-phosphatase-like [K01084; EC 3.1.3.9]
* g6pc2 (115026106): LOW QUALITY PROTEIN: glucose-6-phosphatase 2 [K01084; EC 3.1.3.9]
* fbp1a (115013904): LOW QUALITY PROTEIN: fructose-1,6-bisphosphatase 1-like [K03841; EC 3.1.3.11]
* fbp1b (115017155): fructose-1,6-bisphosphatase 1-like [K03841; EC 3.1.3.11]
* pck2 (115025351): LOW QUALITY PROTEIN: phosphoenolpyruvate carboxykinase, cytosolic [GTP]-like [K01596; EC 4.1.1.32]
* pck1 (115008379): phosphoenolpyruvate carboxykinase, cytosolic [GTP] [K01596; EC 4.1.1.32]
* mtor (115010675): serine/threonine-protein kinase mTOR isoform X1 [K07203; EC 2.7.11.1]
* rptor (115016810): regulatory-associated protein of mTOR isoform X1 [K07204]
* rps6kb1b (115018012): ribosomal protein S6 kinase beta-1-like [K04688; EC 2.7.11.1]
* rps6kb1a (115018618): ribosomal protein S6 kinase beta-1 isoform X1 [K04688; EC 2.7.11.1]
* 115013736: ribosomal protein S6 kinase beta-2-like [K04688; EC 2.7.11.1]
* rps6 (115015311): 40S ribosomal protein S6 [K02991]
* eif4ebp1 (115014102): eukaryotic translation initiation factor 4E-binding protein 1-like [K07205]
* 115016939: eukaryotic translation initiation factor 4E-binding protein 1-like [K07205]
* eif4e1c (115019838): eukaryotic translation initiation factor 4E-like [K03259]
* eif4eb (115027016): eukaryotic translation initiation factor 4E isoform X1 [K03259]
* 115014978: LOW QUALITY PROTEIN: eukaryotic translation initiation factor 4E-1A-like [K03259]
* eif4e2 (115022475): LOW QUALITY PROTEIN: eukaryotic translation initiation factor 4E type 2 [K03259]
* eif4e2rs1 (115005256): eukaryotic translation initiation factor 4E type 2-like [K03259]
* tsc1b (115016568): hamartin isoform X1 [K07206]
* 115004749: LOW QUALITY PROTEIN: hamartin-like [K07206]
* tsc2 (115015359): tuberin isoform X1 [K07207]
* rhebl1 (115008795): GTP-binding protein Rheb-like [K07208]
* rheb (115023076): GTP-binding protein Rheb [K07208]
* badb (115023677): bcl2-associated agonist of cell death isoform X1 [K02158]
* shc1 (115020898): SHC-transforming protein 1 isoform X1 [K06279]
* shc2 (115007109): SHC-transforming protein 2 [K17447]
* shc3 (115016959): SHC-transforming protein 3 [K17448]
* shc4 (115023683): SHC-transforming protein 4 isoform X1 [K17449]
* grb2b (115012209): growth factor receptor-bound protein 2 [K04364]
* sos2 (115027245): son of sevenless [K03099]
* hrasa (115009535): GTPase HRas [K02833]
* 115012331: GTPase HRas-like [K07827]
* kras (115009461): GTPase KRas [K07827]
* braf (115028355): serine/threonine-protein kinase B-raf isoform X1 [K04365; EC 2.7.11.1]
* raf1a (115010471): LOW QUALITY PROTEIN: RAF proto-oncogene serine/threonine-protein kinase-like [K04366; EC 2.7.11.1]
* map2k1 (115009830): dual specificity mitogen-activated protein kinase kinase 1 [K04368; EC 2.7.12.2]
* map2k2a (115007241): dual specificity mitogen-activated protein kinase kinase 2 isoform X1 [K04369; EC 2.7.12.2]
* map2k2b (115022522): dual specificity mitogen-activated protein kinase kinase 2-like [K04369; EC 2.7.12.2]
* mapk3 (115012254): mitogen-activated protein kinase 1-like [K04371; EC 2.7.11.24]
* mapk1 (115013460): mitogen-activated protein kinase 1 isoform X1 [K04371; EC 2.7.11.24]
* mknk2b (115006668): MAP kinase-interacting serine/threonine-protein kinase 2-like [K04372; EC 2.7.11.1]
* mknk1 (115007031): MAP kinase-interacting serine/threonine-protein kinase 1-like isoform X1 [K04372; EC 2.7.11.1]
* elk1 (115005792): ETS domain-containing protein Elk-3-like [K04375]
* 115010566: suppressor of cytokine signaling 1-like [K04694]
* socs1a (115011593): suppressor of cytokine signaling 1 [K04694]
* socs2 (115004548): suppressor of cytokine signaling 2-like [K04695]
* socs3a (115012646): suppressor of cytokine signaling 3-like [K04696]
* socs3b (115025045): suppressor of cytokine signaling 3-like [K04696]
* socs4 (115006088): suppressor of cytokine signaling 4 [K04697]
* ptprfa (115006848): receptor-type tyrosine-protein phosphatase F-like [K05695; EC 3.1.3.48]
* ptprfb (115022102): receptor-type tyrosine-protein phosphatase F-like isoform X1 [K05695; EC 3.1.3.48]
* mapk8b (115024543): mitogen-activated protein kinase 8 isoform X1 [K04440; EC 2.7.11.24]
* mapk8a (115020041): mitogen-activated protein kinase 8 isoform X1 [K04440; EC 2.7.11.24]
* mapk9 (115015104): mitogen-activated protein kinase 9-like [K04440; EC 2.7.11.24]
* mapk10 (115016627): mitogen-activated protein kinase 10 isoform X1 [K04440; EC 2.7.11.24]
* ikbkb (115013798): inhibitor of nuclear factor kappa-B kinase subunit beta [K07209; EC 2.7.11.10]
* inppl1b (115014723): phosphatidylinositol 3,4,5-trisphosphate 5-phosphatase 2B-like isoform X1 [K15909; EC 3.1.3.86]
* inppl1a (115017518): LOW QUALITY PROTEIN: phosphatidylinositol 3,4,5-trisphosphate 5-phosphatase 2 [K15909; EC 3.1.3.86]
* inpp5a (115019877): type I inositol 1,4,5-trisphosphate 5-phosphatase isoform X1 [K01106; EC 3.1.3.56]

[Compounds on the reference map, across all species]
D-Glucose; Starch; 3',5'-Cyclic AMP; Phosphatidylinositol-3,4,5-trisphosphate

[Related pathways]
* Glycolysis / Gluconeogenesis; Fatty acid biosynthesis; Starch and sucrose metabolism; MAPK signaling pathway; Phosphatidylinositol signaling system; Apoptosis
